Triml2
Organism: Mus musculus (translated from human by orthology)
Identifier: E9PW10

Regulation collected from pathway and interaction resources:
Binding partners, no direction known: Bloc1s2 [HINT, IntAct; PMID 33961781, 32296183]; Ccdc92 [HINT, IntAct; PMID 33961781, 32296183]; Zbtb33 [HINT, IntAct; PMID 26496610, 33961781, 32296183]